(S)-allantoin degradation in Neolamprologus brichardi

Class: Nitrogen metabolism. Proteins placed by automatic annotation (unreviewed entries).

Sub-pathway: allantoate from (S)-allantoin
Step 1 of 1: allantoinase (EC 3.5.2.5). Genes: ENSNBRG00000014335.1 (A0A3Q4MT11)
  (S)-allantoin + H2O = allantoate + H(+) [RHEA:17029]
